Glycerol degradation via glycerol kinase pathway in Microvirga mediterraneensis

Class: Polyol metabolism. Proteins placed by automatic annotation (unreviewed entries).

Sub-pathway: sn-glycerol 3-phosphate from glycerol
Step 1 of 1: glycerol kinase (EC 2.7.1.30). Genes: glpK (H0S73_18730, A0A838BSX1)
  glycerol + ATP = sn-glycerol 3-phosphate + ADP + H(+) [RHEA:21644]
